Organism: Arabis alpina
Source: PlantRegMap
Method: promoter motif matches that lie in conserved elements or pass the FunTFBS conservation filter

Targets with a functional binding site (FunTFBS) (13):
AALP_AA5G068100, AALP_AA8G188200, AALP_AA8G077700, AALP_AA8G039200, AALP_AA3G226100, AALP_AA8G476700, AALP_AA1G349100, AALP_AA8G040500, AALP_AA6G007500, AALP_AA8G405100, AALP_AA4G059800, AALP_AAs49824U000300, AALP_AA4G127800

Targets with a motif in a conserved element (82):
AALP_AA1G038500, AALP_AA1G041800, AALP_AA1G080100, AALP_AA1G088400, AALP_AA1G108500, AALP_AA1G109400, AALP_AA1G198200, AALP_AA1G219200, AALP_AA1G240100, AALP_AA1G241100, AALP_AA1G286200, AALP_AA1G286300, AALP_AA1G312000, AALP_AA1G327700, AALP_AA2G024900, AALP_AA2G094400, AALP_AA2G116900, AALP_AA2G204200, AALP_AA2G220200, AALP_AA3G003300, AALP_AA3G010100, AALP_AA3G075500, AALP_AA3G078700, AALP_AA3G078800, AALP_AA3G088900,
AALP_AA3G090200, AALP_AA3G093600, AALP_AA3G105500, AALP_AA3G198400, AALP_AA3G251800, AALP_AA3G257700, AALP_AA3G306400, AALP_AA3G320200, AALP_AA3G364700, AALP_AA4G101800, AALP_AA4G118400, AALP_AA4G264400, AALP_AA4G265000, AALP_AA5G018600, AALP_AA5G023700, AALP_AA5G040900, AALP_AA5G042600, AALP_AA5G045400, AALP_AA5G072500, AALP_AA5G168200, AALP_AA5G211300, AALP_AA5G292000, AALP_AA5G292100, AALP_AA6G023200, AALP_AA6G062900,
AALP_AA6G079000, AALP_AA6G157600, AALP_AA6G170800, AALP_AA6G240500, AALP_AA6G305500, AALP_AA6G333200, AALP_AA7G014200, AALP_AA7G016300, AALP_AA7G078500, AALP_AA7G102700, AALP_AA7G114000, AALP_AA7G122100, AALP_AA7G123500, AALP_AA7G127200, AALP_AA7G227900, AALP_AA7G231100, AALP_AA7G234700, AALP_AA8G024100, AALP_AA8G063500, AALP_AA8G086400, AALP_AA8G112000, AALP_AA8G217300, AALP_AA8G219200, AALP_AA8G332800, AALP_AA8G337900,
AALP_AA8G451100, AALP_AA8G481500, AALP_AA8G497200, AALP_AAs61551U000300, AALP_AAs67532U001600, AALP_AAs68607U000100, AALP_AAs71260U000300

Regulon: AALP_AA7G192900 targets
